Ribosome - Halioglobus sp. Uisw_031
KEGG pathway haui03010
Organism: Halioglobus sp. Uisw_031 (Prokaryotes > Bacteria > other Gammaproteobacteria > Halioglobus)
Derived from the reference map by orthology, which does not show that the pathway is active here.
Only part of this genome's gene assignments is listed here.
Class: Genetic Information Processing > Translation

Genes
  rplK (ABXT62_03195): large subunit ribosomal protein L11 [K02867]
  rplN (ABXT62_03305): large subunit ribosomal protein L14 [K02874]
  rplP (ABXT62_03290): large subunit ribosomal protein L16 [K02878]
  rplX (ABXT62_03310): large subunit ribosomal protein L24 [K02895]
  rpmB (ABXT62_16440): large subunit ribosomal protein L28 [K02902]
  rpmG (ABXT62_16435): large subunit ribosomal protein L33 [K02913]
  rpmJ (ABXT62_03360): large subunit ribosomal protein L36 [K02919]
  rpsL (ABXT62_03225): small subunit ribosomal protein S12 [K02950]
  rpsR (ABXT62_14000): small subunit ribosomal protein S18 [K02963]
  rpsS (ABXT62_03275): small subunit ribosomal protein S19 [K02965]
  rpsU (ABXT62_14795): small subunit ribosomal protein S21 [K02970]
  rpsG (ABXT62_03230): small subunit ribosomal protein S7 [K02992]
  rpsI (ABXT62_03910): small subunit ribosomal protein S9 [K02996]
